Gut microbiome atlas model msp_0240: D-Glutamine and D-glutamate metabolism
Organism: unclassified Oscillospiraceae (metagenomic species pangenome msp_0240)
4 reactions.
The model file names no subsystems; reactions are grouped by the subsystem or pathway that their identifiers have in BiGG, VMH, KEGG or MetaCyc, so a group may be only a fragment of its pathway.

1. L-Glutamate racemase, EC 5.1.1.3
   L-Glutamate <=> D-Glutamate  (cytosol)

2. UDP-N-acetylmuramoyl-L-alanine:D-glutamate ligase(ADP-forming), EC 6.3.2.9
   ATP + D-Glutamate + UDP-N-acetylmuramoyl-L-alanine => ADP + Phosphate + H+ + UDP-N-acetylmuramoyl-L-alanyl-D-glutamate  (cytosol)

3. D-Glutamine amidohydrolase, EC 3.5.1.2, 3.5.1.35, 3.5.1.38
   H2O + D-Glutamine => NH3 + D-Glutamate  (cytosol)

4. UDP-N-acetylmuramate:L-alanine ligase (ADP-forming), EC 6.3.2.8
   ATP + L-Alanine + UDP-MurNAc => ADP + Phosphate + H+ + UDP-N-acetylmuramoyl-L-alanine  (cytosol)